Organism: Thalictrum thalictroides. Proteins placed by automatic annotation (unreviewed entries).

Sub-pathway: L-tryptophan from chorismate
Step 4 of 5: indole-3-glycerol-phosphate synthase (EC 4.1.1.48). Genes: FRX31_025989 (A0A7J6VJF1)
  1-(2-carboxyphenylamino)-1-deoxy-D-ribulose 5-phosphate + H(+) = (1S,2R)-1-C-(indol-3-yl)glycerol 3-phosphate + CO2 + H2O [RHEA:23476]
Step 5 of 5: tryptophan synthase (EC 4.2.1.20). Genes: FRX31_008933 (A0A7J6WX62), FRX31_005506 (A0A7J6X763), FRX31_002995 (A0A7J6XCF5), FRX31_002996 (A0A7J6XEY0)
  (1S,2R)-1-C-(indol-3-yl)glycerol 3-phosphate + L-serine = D-glyceraldehyde 3-phosphate + L-tryptophan + H2O [RHEA:10532]

Not placed at a step:
Other members. Genes: FRX31_025852 (A0A7J6VHI5), FRX31_010200 (A0A7J6WTU2), FRX31_005777 (A0A7J6X4B6), FRX31_004507 (A0A7J6X7Y4)

Pathway: L-tryptophan biosynthesis (amino-acid biosynthesis) in Thalictrum thalictroides.
